Pathway: Ubiquinone and other terpenoid-quinone biosynthesis - Algicella marina
KEGG pathway amaq00130
Organism: Algicella marina (Prokaryotes > Bacteria > Alphaproteobacteria > Algicella)
Derived from the reference map by orthology, which does not show that the pathway is active here.
Class: Metabolism > Metabolism of cofactors and vitamins

Ubiquinone biosynthesis, prokaryotes, chorismate (+ polyprenyl-PP) => ubiquinol (module M00117, partly present):
Step 1: Chorismate <=> 4-Hydroxybenzoate. Reaction R01302. No gene is listed for this step.
Step 2: 4-Hydroxybenzoate + all-trans-Polyprenyl diphosphate => 4-Hydroxy-3-polyprenylbenzoate. all-trans-Polyprenyl diphosphate + 4-Hydroxybenzoate <=> 4-Hydroxy-3-polyprenylbenzoate + Diphosphate (R05000, EC 2.5.1.39). Catalysed by 4-hydroxybenzoate polyprenyltransferase: GO499_12515.
Step 3: 4-Hydroxy-3-polyprenylbenzoate => 2-Polyprenylphenol. Reaction R04985. No gene is listed for this step.
Step 4: 2-Polyprenylphenol => 2-Polyprenyl-6-hydroxyphenol. Reaction R08768. No gene is listed for this step.
Step 5: 2-Polyprenyl-6-hydroxyphenol => 2-Polyprenyl-6-methoxyphenol. 2-Polyprenyl-6-hydroxyphenol + S-Adenosyl-L-methionine <=> 2-Polyprenyl-6-methoxyphenol + S-Adenosyl-L-homocysteine (R08769, EC 2.1.1.222). Catalysed by 2-polyprenyl-6-hydroxyphenyl methylase / 3-demethylubiquinone-9 3-methyltransferase: ubiG (GO499_17860).
Step 6: 2-Polyprenyl-6-methoxyphenol => 2-Methoxy-6-all-trans-polyprenyl-1,4-benzoquinol. 2-Polyprenyl-6-methoxyphenol + Oxygen <=> 2-Methoxy-6-all-trans-polyprenyl-1,4-benzoquinol + H2O (R12658, EC 1.14.13.-). Catalysed by 2-octaprenyl-6-methoxyphenol hydroxylase: GO499_07600, GO499_14975.
Step 7: 2-Methoxy-6-all-trans-polyprenyl-1,4-benzoquinol => 5-Methoxy-2-methyl-3-(all-trans-polyprenyl)benzene-1,4-diol. S-Adenosyl-L-methionine + 2-Methoxy-6-all-trans-polyprenyl-1,4-benzoquinol <=> S-Adenosyl-L-homocysteine + 5-Methoxy-2-methyl-3-(all-trans-polyprenyl)benzene-1,4-diol (R09737, EC 2.1.1.201). Catalysed by demethylmenaquinone methyltransferase / 2-methoxy-6-polyprenyl-1,4-benzoquinol methylase: ubiE (GO499_16365).
Step 8: 5-Methoxy-2-methyl-3-(all-trans-polyprenyl)benzene-1,4-diol => 3-Demethylubiquinol. Reaction R12067. No gene is listed for this step.
Step 9: 3-Demethylubiquinol => Ubiquinol. S-Adenosyl-L-methionine + 3-Demethylubiquinol <=> S-Adenosyl-L-homocysteine + Ubiquinol (R12657, EC 2.1.1.64). Catalysed by 2-polyprenyl-6-hydroxyphenyl methylase / 3-demethylubiquinone-9 3-methyltransferase: ubiG.

Further reactions:
  Demethylmenaquinol => Menaquinol. Demethylmenaquinol + S-Adenosyl-L-methionine <=> Menaquinol + S-Adenosyl-L-homocysteine (R09736, EC 2.1.1.163). Catalysed by demethylmenaquinone methyltransferase / 2-methoxy-6-polyprenyl-1,4-benzoquinol methylase: ubiE.
  Phylloquinone => Phylloquinol. Phylloquinone + NADH + H+ <=> Phylloquinol + NAD+ (R03816, EC 1.6.5.2). Catalysed by NAD(P)H dehydrogenase (quinone): GO499_19060; NAD(P)H dehydrogenase (quinone): GO499_11145.
  Menaquinone => Menaquinol. Menaquinone + H+ + NADH <=> Menaquinol + NAD+ (R02964, EC 1.6.5.2). Catalysed by NAD(P)H dehydrogenase (quinone): GO499_19060; NAD(P)H dehydrogenase (quinone): GO499_11145.
  3-(4-Hydroxyphenyl)pyruvate => Homogentisate. 3-(4-Hydroxyphenyl)pyruvate + Oxygen <=> Homogentisate + CO2 (R02521, EC 1.13.11.27). Catalysed by 4-hydroxyphenylpyruvate dioxygenase: hppD (GO499_10860).
  2-Polyprenyl-6-methoxyphenol + Oxygen <=> 2-Polyprenyl-6-methoxy-1,4-benzoquinone + H2O (R08773, EC 1.14.13.-). Catalysed by 2-octaprenyl-6-methoxyphenol hydroxylase: GO499_07600, GO499_14975.
  2-Polyprenyl-6-methoxy-1,4-benzoquinone + S-Adenosyl-L-methionine <=> 2-Polyprenyl-3-methyl-6-methoxy-1,4-benzoquinone + S-Adenosyl-L-homocysteine (R08774). Catalysed by demethylmenaquinone methyltransferase / 2-methoxy-6-polyprenyl-1,4-benzoquinol methylase: ubiE.

Other genes on the map:
  GO499_01110: flavodoxin family protein
